A KEGG organism pathway
Organism: Niabella insulamsoli (Prokaryotes > Bacteria > Bacteroidota > Niabella)
The steps and any description are KEGG's general ones. This genome's genes are matched to them by orthology.
Only part of this genome's gene assignments is listed here.

Reactions
- L-Glutamate => L-Glutamyl 5-phosphate. ATP + L-Glutamate <=> ADP + L-Glutamyl 5-phosphate (R00239, EC 2.7.2.11). Catalysed by glutamate 5-kinase: proB (ABDK00_012215).

Name of this pathway: Carbapenem biosynthesis - Niabella insulamsoli
KEGG pathway nij00332
Class: Metabolism > Biosynthesis of other secondary metabolites
